Thymidylate biosynthesis in Bathymodiolus thermophilus thioautotrophic gill symbiont EPR9N

Genome GCF_003711265.1 (Gammaproteobacteria); 3 of 7 orthologous groups present.

- Dut2, Dimeric dUTPase (COG4508; EC 3.6.1.23): MS2017_RS05210 (WP_122951492.1, 215 aa)
  dUTP + H2O = dUMP + diphosphate + H(+)
- ThyA, Thymidylate synthase (COG0207; EC 2.1.1.45): MS2017_RS04705 (WP_071565319.1, 284 aa)
  dUMP + (6R)-5,10-methylene-5,6,7,8-tetrahydrofolate = 7,8-dihydrofolate + dTMP
- Tmk, Thymidylate kinase (COG0125; EC 2.7.4.9): MS2017_RS08910 (WP_122952254.1, 205 aa)
  dTMP + ATP = dTDP + ADP
Not found in this genome: NrdD (COG1328), Dcd (COG0717), Dut (COG0756), ThyX (COG1351)
